One subsystem of Haecon_GEMv0.0 (haecon-GEM), a genome-scale metabolic model of Haemonchus contortus: 7 reactions and 4 genes.

- 17alpha-hydroxypregnenolone + NADPH + O2 -> acetate + dehydroepiandrosterone + H2O + NADP+ in the cytosol. MAR01959 (EC 1.14.99.-), encoded by V3C99_000842. PMID 7578007, 10049998.
- 17alpha-hydroxypregnenolone + NADPH + O2 <-> acetate + dehydroepiandrosterone + H2O + NADP+ in the endoplasmic reticulum. MAR01960 (EC 1.14.99.-), encoded by V3C99_000842. PMID 7578007, 10049998.
- 4-androstene-3,17-dione + H+ + NADPH -> NADP+ + testosterone in the cytosol. testosterone:NADP+ 17-oxidoreductase (EC 1.1.1.62, 1.1.1.64), encoded by V3C99_005349. PMID 2197970, 8547185, 8075637, 9536209, 10049998.
- H+ + NADPH + testosterone -> 5-alpha-dihydrotestosterone + NADP+ in the cytosol. dihydrotestosterone:NADP+ delta4-oxidoreductase (EC 1.3.1.22), encoded by V3C99_003103 or V3C99_016023. PMID 2339109, 1944596, 9208814, 17986282, 9536209.
- 4-androstene-3,17-dione + H+ + NADPH -> NADP+ + testosterone in the endoplasmic reticulum. testosterone:NADP+ 17-oxidoreductase (EC 1.1.1.62, 1.1.1.64), encoded by V3C99_005349. PMID 10049998.
- H+ + NADPH + testosterone -> 5-alpha-dihydrotestosterone + NADP+ in the endoplasmic reticulum. dihydrotestosterone:NADP+ delta4-oxidoreductase (EC 1.3.1.22), encoded by V3C99_003103 or V3C99_016023. PMID 2339109, 1944596, 9208814, 17986282, 9536209.
- 4-androstene-3,17-dione + H+ + NADPH <-> 5alpha-androstane-3,17-dione + NADP+ in the endoplasmic reticulum. 5alpha-androstane-3,17-dione:NADP+ delta4-oxidoreductase (EC 1.3.1.22), encoded by V3C99_003103 or V3C99_016023.

Genes: V3C99_000842, V3C99_005349, V3C99_003103, V3C99_016023

Subsystem: Androgen metabolism